A KEGG organism pathway
Organism: Limosilactobacillus mucosae (Prokaryotes > Bacteria > Bacilli > Limosilactobacillus)
Genes are placed on KEGG's reference pathway by orthology. The organism may not use every step.

Reactions
  Acrylamide => Acrylic acid. Acrylic acid + Ammonia <=> Acrylamide + H2O (R05551, EC 3.5.1.4). Catalysed by amidase: LBLM1_05515.
  2-Phenylacetamide => Phenylacetic acid. 2-Phenylacetamide + H2O <=> Phenylacetic acid + Ammonia (R02540, EC 3.5.1.4). Catalysed by amidase: LBLM1_05515.

The pathway described above: Styrene degradation - Limosilactobacillus mucosae
KEGG pathway lmu00643
Class: Metabolism > Xenobiotics biodegradation and metabolism
